# RNA processing > RNA surveillance > exosome complex > associated co-factor activities > SUPERKILLER (SKI) regulation complex > associated EXO9 interaction GTPase (SKI7)

Organism: Daucus carota
Source: MapMan bin assignment (PLAZA 5.0)

Genes assigned to this bin (1):
- DCAR_002123

Identifier: 16.4.1.2.6.4
Parent bin: RNA processing > RNA surveillance > exosome complex > associated co-factor activities > SUPERKILLER (SKI) regulation complex
